L-leucine biosynthesis in Calycomorphotria hydatis

Class: Amino-acid biosynthesis. Proteins placed by automatic annotation (unreviewed entries).

Sub-pathway: L-leucine from 3-methyl-2-oxobutanoate
Step 1 of 4: 2-isopropylmalate synthase (EC 2.3.3.13). Genes: leuA_1 (V22_14430, A0A517T765)
  3-methyl-2-oxobutanoate + acetyl-CoA + H2O = (2S)-2-isopropylmalate + CoA + H(+) [RHEA:21524]
Step 2 of 4: 3-isopropylmalate dehydratase (EC 4.2.1.33). Genes: leuC (V22_11780, A0A517T6E8)
  (2R,3S)-3-isopropylmalate = (2S)-2-isopropylmalate [RHEA:32287]
Step 3 of 4: 3-isopropylmalate dehydrogenase (EC 1.1.1.85). Genes: leuB (V22_09940, A0A517T5X1)
  (2R,3S)-3-isopropylmalate + NAD(+) = 4-methyl-2-oxopentanoate + CO2 + NADH [RHEA:32271]
Step 4 of 4: branched-chain-amino-acid transaminase (EC 2.6.1.42). Genes: ilvE_2 (V22_27900, A0A517TAZ1)
  L-leucine + 2-oxoglutarate = 4-methyl-2-oxopentanoate + L-glutamate [RHEA:18321]
  L-valine + 2-oxoglutarate = 3-methyl-2-oxobutanoate + L-glutamate [RHEA:24813]
  L-isoleucine + 2-oxoglutarate = (S)-3-methyl-2-oxopentanoate + L-glutamate [RHEA:24801]
